A KEGG organism pathway
Organism: Lactiplantibacillus argentoratensis (Prokaryotes > Bacteria > Bacilli > Lactiplantibacillus)
Projected from a reference pathway through KEGG orthologs, so not all of it need apply to this organism.

## Reaction sequence 1 (genes listed for only part of it)
1) D-Glucose 1-phosphate => UDP-glucose. UTP + D-Glucose 1-phosphate <=> Diphosphate + UDP-glucose (R00289, EC 2.7.7.9). Catalysed by UTP--glucose-1-phosphate uridylyltransferase: galU (LPA65_03005).
2) UDP-glucose => Amylose. Reaction R00292. No gene is listed for this step.
3) From the substrate of step 1: D-Glucose 1-phosphate => ADP-glucose. ATP + D-Glucose 1-phosphate <=> Diphosphate + ADP-glucose (R00948, EC 2.7.7.27). Catalysed by glucose-1-phosphate adenylyltransferase: LPA65_00090, glgD (LPA65_00095).
4) ADP-glucose => Amylose. ADP-glucose + Amylose <=> ADP + Amylose (R02421, EC 2.4.1.21). Catalysed by starch synthase: glgA (LPA65_00100).
5) Amylose <=> Starch (R02110, EC 2.4.1.18). Catalysed by 1,4-alpha-glucan branching enzyme: glgB (LPA65_00085).

## Reaction sequence 2
1) Starch => D-Glucose 1-phosphate. Starch + Orthophosphate <=> Amylose + D-Glucose 1-phosphate (R02111, EC 2.4.1.1). Catalysed by glycogen phosphorylase: glgP (LPA65_00105).
2) D-Glucose 1-phosphate <=> D-Glucose 6-phosphate (R08639, EC 5.4.2.2). Catalysed by phosphoglucomutase: LPA65_03035.

## Further reactions
  D-Glucose => D-Glucose 6-phosphate. ATP + D-Glucose <=> ADP + D-Glucose 6-phosphate (R00299, EC 2.7.1.2). Catalysed by glucokinase: LPA65_06225.
  beta-D-Glucose 1-phosphate <=> D-Glucose 6-phosphate (R11310, EC 5.4.2.6). Catalysed by beta-phosphoglucomutase: pgmB (LPA65_00120), pgmB (LPA65_00280).
  D-Glucose 6-phosphate <=> D-Fructose 6-phosphate (R00771, EC 5.3.1.9). Catalysed by glucose-6-phosphate isomerase: LPA65_10910.
  alpha,alpha'-Trehalose 6-phosphate => D-Glucose + D-Glucose 6-phosphate. H2O + alpha,alpha'-Trehalose 6-phosphate <=> D-Glucose + D-Glucose 6-phosphate (R00837, EC 3.2.1.93). Catalysed by trehalose-6-phosphate hydrolase: treC (LPA65_01125).
  alpha,alpha-Trehalose => alpha,alpha'-Trehalose 6-phosphate. alpha,alpha-Trehalose + Protein N(pi)-phospho-L-histidine <=> alpha,alpha'-Trehalose 6-phosphate + Protein histidine (R02780, EC 2.7.1.201). Catalysed by sugar PTS system EIIA component: LPA65_12970.
  Cellobiose => 6-Phospho-beta-D-glucosyl-(1,4)-D-glucose. Protein N(pi)-phospho-L-histidine + Cellobiose <=> Protein histidine + 6-Phospho-beta-D-glucosyl-(1,4)-D-glucose (R11172, EC 2.7.1.205). Catalysed by cellobiose PTS system EIIA component: LPA65_03735, LPA65_05565, LPA65_12015, LPA65_13990; cellobiose PTS system EIIB component: LPA65_05570, LPA65_12020, LPA65_12975, LPA65_14000; cellobiose PTS system EIIC component: celB (LPA65_01225), LPA65_01900, LPA65_01915, LPA65_04685, LPA65_04735, LPA65_05575, LPA65_12980, LPA65_13995, LPA65_14980.
  6-Phospho-beta-D-glucosyl-(1,4)-D-glucose => D-Glucose 6-phosphate + D-Glucose. 6-Phospho-beta-D-glucosyl-(1,4)-D-glucose + H2O <=> D-Glucose + D-Glucose 6-phosphate (R00839, EC 3.2.1.86). Catalysed by 6-phospho-beta-glucosidase: LPA65_01920, LPA65_03635, LPA65_05580, LPA65_12005, LPA65_12010, LPA65_12985, LPA65_15035, LPA65_15050, LPA65_15055.
  Starch <=> Dextrin + Maltose (R02112, EC 3.2.1.1, 3.2.1.133). Catalysed by alpha-amylase: LPA65_00800; cyclomaltodextrinase / maltogenic alpha-amylase / neopullulanase: LPA65_11915.
  Maltose => D-Glucose. Maltose + H2O <=> 2 D-Glucose (R00028, EC 3.2.1.20). Catalysed by alpha-glucosidase: LPA65_00775, LPA65_15085.
  Maltose => D-Glucose + beta-D-Glucose 1-phosphate. Maltose + Orthophosphate <=> D-Glucose + beta-D-Glucose 1-phosphate (R01555, EC 2.4.1.8). Catalysed by maltose phosphorylase: LPA65_00810, LPA65_06905.
  Maltose => Maltose 6'-phosphate. Protein N(pi)-phospho-L-histidine + Maltose <=> Protein histidine + Maltose 6'-phosphate (R04111, EC 2.7.1.208). Catalysed by sugar PTS system EIIA component: LPA65_12970.
  Dextrin => D-Glucose. Dextrin + H2O <=> D-Glucose + Dextrin (R01791, EC 3.2.1.10). Catalysed by oligo-1,6-glucosidase: LPA65_00860, LPA65_00875.
  Cyclomaltodextrin => Maltodextrin. Cyclomaltodextrin + H2O <=> Maltodextrin (R03122, EC 3.2.1.54). Catalysed by cyclomaltodextrinase / maltogenic alpha-amylase / neopullulanase: LPA65_11915.
  Maltodextrin => Maltose. Maltodextrin + H2O <=> Maltose (R11262, EC 3.2.1.1, 3.2.1.133). Catalysed by alpha-amylase: LPA65_00800; cyclomaltodextrinase / maltogenic alpha-amylase / neopullulanase: LPA65_11915.
  Sucrose => D-Glucose + D-Fructose. Sucrose + H2O <=> D-Fructose + D-Glucose (R00801, EC 3.2.1.10, 3.2.1.20, 3.2.1.26). Catalysed by oligo-1,6-glucosidase: LPA65_00860, LPA65_00875; alpha-glucosidase: LPA65_00775, LPA65_15085; beta-fructofuranosidase: LPA65_00850.
  D-Fructose => D-Fructose 6-phosphate. ATP + D-Fructose <=> ADP + D-Fructose 6-phosphate (R00760, EC 2.7.1.4). Catalysed by fructokinase: LPA65_00840.
  Sucrose => Sucrose 6-phosphate. Sucrose + Protein N(pi)-phospho-L-histidine <=> Sucrose 6-phosphate + Protein histidine (R00811, EC 2.7.1.211). Catalysed by sucrose PTS system EIIBCA or EIIBC component: LPA65_00845.
  Sucrose 6-phosphate => D-Fructose + D-Glucose 6-phosphate. Sucrose 6-phosphate + H2O <=> D-Fructose + D-Glucose 6-phosphate (R03921, EC 3.2.1.26). Catalysed by beta-fructofuranosidase: LPA65_00850.
  Isomaltose => D-Glucose. Isomaltose + H2O <=> alpha-D-Glucose + D-Glucose (R01718, EC 3.2.1.10). Catalysed by oligo-1,6-glucosidase: LPA65_00860, LPA65_00875.

This pathway is Starch and sucrose metabolism - Lactiplantibacillus argentoratensis.
KEGG pathway larg00500
Class: Metabolism > Carbohydrate metabolism

## Modules complete in this genome
  Glycogen biosynthesis, glucose-1P => glycogen/starch (M00854)
